Homologous recombination - Scytonema sp. HK-05
KEGG pathway scyt03440
Organism: Scytonema sp. HK-05 (Prokaryotes > Bacteria > Cyanobacteriota > Scytonema)
The steps and any description are KEGG's general ones. This genome's genes are matched to them by orthology.
Class: Genetic Information Processing > Replication and repair

Homologous recombination (HR) is essential for the accurate repair of DNA double-strand breaks (DSBs), potentially lethal lesions. HR takes place in the late S-G2 phase of the cell cycle and involves the generation of a single-stranded region of DNA, followed by strand invasion, formation of a Holliday junction, DNA synthesis using the intact strand as a template, branch migration and resolution. It is investigated that RecA/Rad51 family proteins play a central role. The breast cancer susceptibility protein Brca2 and the RecQ helicase BLM (Bloom syndrome mutated) are tumor suppressors that maintain genome integrity, at least in part, through HR.

Genes:
* SAMD_28170: single-stranded-DNA-specific exonuclease RecJ [K07462; EC 3.1.-.-]
* SAMD_69350: single-stranded-DNA-specific exonuclease RecJ [K07462; EC 3.1.-.-]
* SAMD_31540: single-strand DNA-binding protein [K03111]
* SAMD_34480: DNA replication and repair protein RecF [K03629]
* SAMD_47020: hypothetical protein [K03584]
* SAMD_75350: recombination protein RecR [K06187]
* recA (SAMD_51150): recombination protein RecA [K03553]
* SAMD_34580: DNA polymerase I [K02335; EC 2.7.7.7]
* SAMD_50960: holliday junction DNA helicase RuvA [K03550]
* ruvB (SAMD_36820): Holliday junction DNA helicase RuvB [K03551; EC 5.6.2.4]
* SAMD_55780: crossover junction endodeoxyribonuclease RuvC [K01159; EC 3.1.21.10]
* SAMD_29620: ATP-dependent DNA helicase RecG [K03655; EC 5.6.2.4]
* SAMD_64430: hypothetical protein [K03655; EC 5.6.2.4]
* SAMD_04650: DNA polymerase III alpha subunit [K02337; EC 2.7.7.7]
* SAMD_62100: DNA polymerase III alpha subunit [K02337; EC 2.7.7.7]
* SAMD_00980: DNA polymerase III beta subunit [K02338; EC 2.7.7.7]
* SAMD_43980: DNA polymerase III gamma and tau subunits [K02343; EC 2.7.7.7]
* SAMD_68210: DNA polymerase III subunit delta [K02340; EC 2.7.7.7]
* SAMD_67860: DNA polymerase III, delta prime subunit [K02341; EC 2.7.7.7]
* SAMD_10970: primosomal protein N' [K04066; EC 5.6.2.4]
